Spermidine biosynthesis in Streptomyces zhaozhouensis

Class: Amine and polyamine biosynthesis. Proteins placed by automatic annotation (unreviewed entries).

Sub-pathway: spermidine from putrescine
Step 1 of 1: spermidine synthase (EC 2.5.1.16). Genes: speE (SAMN06297387_12722, A0A286E7A8)
  S-adenosyl 3-(methylsulfanyl)propylamine + putrescine = S-methyl-5'-thioadenosine + spermidine + H(+) [RHEA:12721]
